Organism: Streptococcus equi subsp. equi 4047. Proteins placed by automatic annotation (unreviewed entries).

Other members. Genes: SEQ_1450 (C0MBD3), SEQ_1452 (C0MBD5)

Pathway: lipoteichoic acid biosynthesis (cell wall biogenesis) in Streptococcus equi subsp. equi 4047.
